Pathway: Peptidoglycan biosynthesis - Chromobacterium sp. ATCC 53434
KEGG pathway chro00550
Organism: Chromobacterium sp. ATCC 53434 (Prokaryotes > Bacteria > Betaproteobacteria > Chromobacterium)
Derived from the reference map by orthology, which does not show that the pathway is active here.
Class: Metabolism > Glycan biosynthesis and metabolism

Reactions:
  UDP-N-acetyl-alpha-D-glucosamine => UDP-N-acetyl-3-(1-carboxyvinyl)-D-glucosamine. Phosphoenolpyruvate + UDP-N-acetyl-alpha-D-glucosamine <=> UDP-N-acetyl-3-(1-carboxyvinyl)-D-glucosamine + Orthophosphate (R00660, EC 2.5.1.7). Catalysed by UDP-N-acetylglucosamine 1-carboxyvinyltransferase: murA (CXB49_21970).
  UDP-N-acetyl-3-(1-carboxyvinyl)-D-glucosamine => UDP-N-acetylmuramate. UDP-N-acetylmuramate + NAD+ <=> UDP-N-acetyl-3-(1-carboxyvinyl)-D-glucosamine + NADH + H+ (R03191, EC 1.3.1.98). Catalysed by UDP-N-acetylmuramate dehydrogenase: CXB49_14560.
  UDP-N-acetylmuramate => UDP-N-acetylmuramoyl-L-alanine. ATP + UDP-N-acetylmuramate + L-Alanine <=> ADP + Orthophosphate + UDP-N-acetylmuramoyl-L-alanine (R03193, EC 6.3.2.8). Catalysed by UDP-N-acetylmuramate--alanine ligase: CXB49_19660.
  UDP-N-acetylmuramoyl-L-alanine => UDP-N-acetylmuramoyl-L-alanyl-D-glutamate. ATP + UDP-N-acetylmuramoyl-L-alanine + D-Glutamate <=> ADP + Orthophosphate + UDP-N-acetylmuramoyl-L-alanyl-D-glutamate (R02783, EC 6.3.2.9). Catalysed by UDP-N-acetylmuramoylalanine--D-glutamate ligase: CXB49_19675.
  UDP-N-acetylmuramoyl-L-alanyl-gamma-D-glutamyl-L-lysine + D-Alanyl-D-alanine => UDPMurNAc(oyl-L-Ala-D-gamma-Glu-L-Lys-D-Ala-D-Ala). ATP + UDP-N-acetylmuramoyl-L-alanyl-gamma-D-glutamyl-L-lysine + D-Alanyl-D-alanine <=> ADP + Orthophosphate + UDPMurNAc(oyl-L-Ala-D-gamma-Glu-L-Lys-D-Ala-D-Ala) (R04573, EC 6.3.2.10). Catalysed by UDP-N-acetylmuramoyl-tripeptide--D-alanyl-D-alanine ligase: CXB49_19685.
  UDPMurNAc(oyl-L-Ala-D-gamma-Glu-L-Lys-D-Ala-D-Ala) + di-trans,poly-cis-Undecaprenyl phosphate => MurAc(oyl-L-Ala-D-gamma-Glu-L-Lys-D-Ala-D-Ala)-diphospho-undecaprenol. UDPMurNAc(oyl-L-Ala-D-gamma-Glu-L-Lys-D-Ala-D-Ala) + di-trans,poly-cis-Undecaprenyl phosphate <=> UMP + MurAc(oyl-L-Ala-D-gamma-Glu-L-Lys-D-Ala-D-Ala)-diphospho-undecaprenol (R05629, EC 2.7.8.13). Catalysed by phospho-N-acetylmuramoyl-pentapeptide-transferase: CXB49_19680.
  MurAc(oyl-L-Ala-D-gamma-Glu-L-Lys-D-Ala-D-Ala)-diphospho-undecaprenol => Undecaprenyl-diphospho-N-acetylmuramoyl-(N-acetylglucosamine)-L-alanyl-gamma-D-glutamyl-L-lysyl-D-alanyl-D-alanine. MurAc(oyl-L-Ala-D-gamma-Glu-L-Lys-D-Ala-D-Ala)-diphospho-undecaprenol + UDP-N-acetyl-alpha-D-glucosamine <=> Undecaprenyl-diphospho-N-acetylmuramoyl-(N-acetylglucosamine)-L-alanyl-gamma-D-glutamyl-L-lysyl-D-alanyl-D-alanine + UDP (R05662, EC 2.4.1.227). Catalysed by UDP-N-acetylglucosamine--N-acetylmuramyl-(pentapeptide) pyrophosphoryl-undecaprenol N-acetylglucosamine transferase: murG (CXB49_19665).
  UDP-N-acetylmuramoyl-L-alanyl-D-glutamate => UDP-N-acetylmuramoyl-L-alanyl-gamma-D-glutamyl-meso-2,6-diaminopimelate. ATP + UDP-N-acetylmuramoyl-L-alanyl-D-glutamate + meso-2,6-Diaminoheptanedioate <=> ADP + Orthophosphate + UDP-N-acetylmuramoyl-L-alanyl-gamma-D-glutamyl-meso-2,6-diaminopimelate (R02788, EC 6.3.2.13). Catalysed by UDP-N-acetylmuramoyl-L-alanyl-D-glutamate--2,6-diaminopimelate ligase: CXB49_19690.
  UDP-N-acetylmuramoyl-L-alanyl-gamma-D-glutamyl-meso-2,6-diaminopimelate + D-Alanyl-D-alanine => UDP-N-acetylmuramoyl-L-alanyl-D-glutamyl-6-carboxy-L-lysyl-D-alanyl-D-alanine. ATP + UDP-N-acetylmuramoyl-L-alanyl-gamma-D-glutamyl-meso-2,6-diaminopimelate + D-Alanyl-D-alanine <=> ADP + Orthophosphate + UDP-N-acetylmuramoyl-L-alanyl-D-glutamyl-6-carboxy-L-lysyl-D-alanyl-D-alanine (R04617, EC 6.3.2.10). Catalysed by UDP-N-acetylmuramoyl-tripeptide--D-alanyl-D-alanine ligase: CXB49_19685.
  UDP-N-acetylmuramoyl-L-alanyl-D-glutamyl-6-carboxy-L-lysyl-D-alanyl-D-alanine + di-trans,poly-cis-Undecaprenyl phosphate => Undecaprenyl-diphospho-N-acetylmuramoyl-L-alanyl-D-glutamyl-meso-2,6-diaminopimeloyl-D-alanyl-D-alanine. UDP-N-acetylmuramoyl-L-alanyl-D-glutamyl-6-carboxy-L-lysyl-D-alanyl-D-alanine + di-trans,poly-cis-Undecaprenyl phosphate <=> UMP + Undecaprenyl-diphospho-N-acetylmuramoyl-L-alanyl-D-glutamyl-meso-2,6-diaminopimeloyl-D-alanyl-D-alanine (R05630, EC 2.7.8.13). Catalysed by phospho-N-acetylmuramoyl-pentapeptide-transferase: CXB49_19680.
  Undecaprenyl-diphospho-N-acetylmuramoyl-L-alanyl-D-glutamyl-meso-2,6-diaminopimeloyl-D-alanyl-D-alanine => Undecaprenyl-diphospho-N-acetylmuramoyl-(N-acetylglucosamine)-L-alanyl-D-glutamyl-meso-2,6-diaminopimeloyl-D-alanyl-D-alanine. Undecaprenyl-diphospho-N-acetylmuramoyl-L-alanyl-D-glutamyl-meso-2,6-diaminopimeloyl-D-alanyl-D-alanine + UDP-N-acetyl-alpha-D-glucosamine <=> Undecaprenyl-diphospho-N-acetylmuramoyl-(N-acetylglucosamine)-L-alanyl-D-glutamyl-meso-2,6-diaminopimeloyl-D-alanyl-D-alanine + UDP (R05032, EC 2.4.1.227). Catalysed by UDP-N-acetylglucosamine--N-acetylmuramyl-(pentapeptide) pyrophosphoryl-undecaprenol N-acetylglucosamine transferase: murG.
  UDP-N-acetyl-3-(1-carboxyvinyl)-D-glucosamine => UDP-N-acetylmuramate. UDP-N-acetylmuramate + NADP+ <=> UDP-N-acetyl-3-(1-carboxyvinyl)-D-glucosamine + NADPH + H+ (R03192, EC 1.3.1.98). Catalysed by UDP-N-acetylmuramate dehydrogenase: CXB49_14560.
  D-Alanine <=> D-Alanyl-D-alanine. ATP + 2 D-Alanine <=> ADP + Orthophosphate + D-Alanyl-D-alanine (R01150, EC 6.3.2.4). Catalysed by D-alanine-D-alanine ligase: CXB49_11305, CXB49_19655.
  trans,trans-Farnesyl diphosphate => di-trans,poly-cis-Undecaprenyl diphosphate. trans,trans-Farnesyl diphosphate + 8 Isopentenyl diphosphate <=> di-trans,poly-cis-Undecaprenyl diphosphate + 8 Diphosphate (R06447, EC 2.5.1.31). Catalysed by undecaprenyl diphosphate synthase: CXB49_08935.
  di-trans,poly-cis-Undecaprenyl diphosphate => di-trans,poly-cis-Undecaprenyl phosphate. di-trans,poly-cis-Undecaprenyl diphosphate + H2O <=> di-trans,poly-cis-Undecaprenyl phosphate + Orthophosphate (R05627, EC 3.6.1.27). Catalysed by undecaprenyl-diphosphatase: CXB49_12740, CXB49_15685; undecaprenyl-diphosphatase: CXB49_03660, CXB49_13230.

Other genes on the map:
  mtgA (CXB49_03415): monofunctional biosynthetic peptidoglycan transglycosylase [K03814; EC 2.4.99.28]
  CXB49_01005: penicillin-binding protein [K05366; EC 2.4.99.28, 3.4.16.4]
  pbpC (CXB49_09065): penicillin-binding protein 1C [K05367; EC 2.4.99.28]
  ftsW (CXB49_19670): putative lipid II flippase FtsW [K03588; EC 2.4.99.28]
  CXB49_19750: rod shape-determining protein RodA [K05837; EC 2.4.99.28]
  mrdA (CXB49_19745): penicillin-binding protein 2 [K05515; EC 3.4.16.4]
  CXB49_19695: cell division protein [K03587; EC 3.4.16.4]
  CXB49_05995: peptidase [K07258; EC 3.4.16.4]
  dacB (CXB49_16540): D-alanyl-D-alanine carboxypeptidase/D-alanyl-D-alanine-endopeptidase [K07259; EC 3.4.16.4, 3.4.21.-]
